One subsystem of EMBL GEMs Flavobacterium succinicans LMG 10402, a genome-scale metabolic model of Flavobacterium succinicans LMG 10402: 116 reactions and 92 genes.
The model file names no subsystems; reactions are grouped by the subsystem or pathway that their identifiers have in BiGG, VMH, KEGG or MetaCyc, so a group may be only a fragment of its pathway.

- Chorismate + L-Glutamine → 4-amino-4-deoxychorismate + L-Glutamate in the cytosol. 4-amino-4-deoxychorismate synthase (EC 2.6.1.85), encoded by WP_024982618.1 or (WP_024980929.1 and WP_024982618.1).
- 4-amino-4-deoxychorismate → 4-Aminobenzoate + H+ + Pyruvate in the cytosol. 4-aminobenzoate synthase (EC 4.1.3.38), encoded by WP_024982356.1 or WP_024982618.1.
- 4-Aminobenzoate + 6-hydroxymethyl-dihydropterin pyrophosphate → Dihydropteroate + Diphosphate in the cytosol. Dihydropteroate synthase (EC 2.5.1.15), encoded by WP_024982131.1.
- ATP + Dihydropteroate + L-Glutamate → ADP + 7,8-Dihydrofolate + H+ + Phosphate in the cytosol. Dihydrofolate synthase (EC 6.3.2.17), encoded by WP_024981444.1 or WP_024982131.1.
- 7,8-Dihydrofolate + H+ + NADPH ⇌ NADP+ + 5,6,7,8-Tetrahydrofolate in the cytosol. Dihydrofolate reductase (EC 1.5.1.3), encoded by WP_024982241.1.
- Glyceraldehyde 3-phosphate + H+ + Pyruvate → CO2 + 1-deoxy-D-xylulose 5-phosphate in the cytosol. 1-deoxy-D-xylulose 5-phosphate synthase (EC 2.2.1.7), encoded by WP_024981928.1.
- 1-deoxy-D-xylulose 5-phosphate + NAD+ + O-Phospho-4-hydroxy-L-threonine → CO2 + H+ + 2 H2O + NADH + Pyridoxine 5'-phosphate + Phosphate in the cytosol. Pyridoxine 5'-phosphate synthase, encoded by WP_035717323.1 or (WP_024980435.1 and WP_035717323.1).
- O2 + Pyridoxine 5'-phosphate → Hydrogen peroxide + Pyridoxal 5'-phosphate in the cytosol. Pyridoxine 5'-phosphate oxidase (EC 1.4.3.5), encoded by WP_024982690.1.
- D-Alanine + Pyridoxal 5'-phosphate → Pyridoxamine 5'-phosphate + Pyruvate in the cytosol. D-alanine transaminase, encoded by WP_024980763.1.
- H2O + Pyridoxamine 5'-phosphate → Phosphate + Pyridoxamine in the cytosol. Hypothetical enyme (EC 3.1.3.74), no gene assigned.
- H2O + O2 + Pyridoxamine 5'-phosphate → Hydrogen peroxide + Ammonium + Pyridoxal 5'-phosphate in the cytosol. Pyridoxamine 5'-phosphate oxidase (EC 1.4.3.5), encoded by WP_024982690.1.
- L-Alanine + Pyridoxal 5'-phosphate → Pyridoxamine 5'-phosphate + Pyruvate in the cytosol. Alanine transaminase, encoded by WP_024980763.1.
- H2O + Pyridoxal 5'-phosphate → Phosphate + Pyridoxal in the cytosol. Pyridoxal 5-phosphate phosphatase (EC 3.1.3.74), encoded by WP_024980860.1.
- ATP + Pyridoxal → ADP + H+ + Pyridoxal 5'-phosphate in the cytosol. Pyridoxal kinase (EC 2.7.1.35), no gene assigned.
- ATP + Dehydroglycine + 1-deoxy-D-xylulose 5-phosphate + H+ + IscS with bound sulfur + NADPH → 4-Methyl-5-(2-phosphoethyl)-thiazole + AMP + CO2 + 2 H2O + IscS sulfur acceptor protein + NADP+ + Diphosphate in the cytosol. Thiazole phosphate synthesis, no gene assigned.
- 2-Methyl-4-amino-5-hydroxymethylpyrimidine diphosphate + 4-Methyl-5-(2-phosphoethyl)-thiazole + H+ → Diphosphate + Thiamin monophosphate in the cytosol. Thiamine-phosphate diphosphorylase (EC 2.5.1.3), encoded by WP_024980364.1.
- ATP + Thiamin monophosphate → ADP + Thiamine diphosphate in the cytosol. Thiamine-phosphate kinase (EC 2.7.4.16), encoded by WP_024979968.1.
- L-Cysteine + IscS sulfur acceptor protein → L-Alanine + IscS with bound sulfur in the cytosol. ISC Cysteine desulfuration, encoded by WP_024982144.1.
- ATP + L-Glutamate + TRNA (Glu) → AMP + L-Glutamyl-tRNA(Glu) + Diphosphate in the cytosol. Glutamyl-tRNA synthetase (EC 6.1.1.24), encoded by WP_024980482.1.
- L-Glutamyl-tRNA(Glu) + H+ + NADPH → L-Glutamate 1-semialdehyde + NADP+ + TRNA (Glu) in the cytosol. Glutamyl-tRNA reductase (EC 1.2.1.70), encoded by WP_024980612.1.
- L-Glutamate 1-semialdehyde ⇌ 5-Amino-4-oxopentanoate in the cytosol. Glutamate-1-semialdehyde aminotransferase (EC 5.4.3.8), encoded by WP_024982025.1.
- 2 5-Amino-4-oxopentanoate → H+ + 2 H2O + Porphobilinogen in the cytosol. Porphobilinogen synthase (EC 4.2.1.24), encoded by WP_024980603.1.
- H2O + 4 Porphobilinogen → Hydroxymethylbilane + 4 Ammonium in the cytosol. Hydroxymethylbilane synthase (EC 4.3.1.8), encoded by WP_024980610.1.
- Hydroxymethylbilane → H2O + Uroporphyrinogen III in the cytosol. Uroporphyrinogen-III synthase (EC 4.2.1.75), encoded by WP_024981948.1.
- 2 S-Adenosyl-L-methionine + Uroporphyrinogen III → 2 S-Adenosyl-L-homocysteine + Dihydrosirohydrochlorin + H+ in the cytosol. Uroporphyrinogen methyltransferase (EC 2.1.1.107), encoded by WP_024981948.1.
- Dihydrosirohydrochlorin + NAD+ → H+ + NADH + Sirohydrochlorin in the cytosol. Sirohydrochlorin dehydrogenase (NAD) (EC 1.3.1.76), encoded by WP_024981948.1.
- Fe2+ + Sirohydrochlorin → 3 H+ + Siroheme in the cytosol. Sirohydrochlorin ferrochelatase (EC 4.99.1.4), encoded by WP_024981948.1.
- 4 H+ + Uroporphyrinogen III → 4 CO2 + Coproporphyrinogen III in the cytosol. Uroporphyrinogen decarboxylase (uroporphyrinogen III) (EC 4.1.1.37), encoded by WP_024980608.1.
- Coproporphyrinogen III + 2 H+ + O2 → 2 CO2 + 2 H2O + Protoporphyrinogen IX in the cytosol. Coproporphyrinogen oxidase (O2 required) (EC 1.3.3.3), encoded by WP_024980605.1 or WP_024982570.1.
- 1.5 O2 + Protoporphyrinogen IX → 3 H2O + Protoporphyrin in the cytosol. Protoporphyrinogen oxidase (aerobic) (EC 1.3.3.4), encoded by WP_024980465.1 or WP_024980615.1 or WP_024982339.1.
- Fe2+ + Protoporphyrin → 2 H+ + Protoheme in the cytosol. Ferrochelatase (EC 4.99.1.1), encoded by WP_024980614.1.
- Farnesyl diphosphate + H2O + Protoheme → Heme O + Diphosphate in the cytosol. Heme O synthase (EC 2.5.1.-), encoded by WP_035717349.1.
- 2 S-Adenosyl-L-methionine + Coproporphyrinogen III → 2 CO2 + 2 5'-Deoxyadenosine + 2 L-Methionine + Protoporphyrinogen IX in the cytosol. Oxygen Independent coproporphyrinogen-III oxidase (EC 1.3.99.22), encoded by WP_024980998.1.
- 5'-Deoxyadenosine + H2O → 5'-deoxyribose + Adenine in the cytosol. 5'-deoxyadenosine nuclosidase, no gene assigned.
- L-Glutamate + 2-Oxo-3-hydroxy-4-phosphobutanoate ⇌ 2-Oxoglutarate + O-Phospho-4-hydroxy-L-threonine in the cytosol. O-Phospho-4-hydroxy-L-threonine:2-oxoglutarate aminotransferase (EC 2.6.1.52), no gene assigned.
- H2O + O-Phospho-4-hydroxy-L-threonine → 4-Hydroxy-L-threonine + Phosphate in the cytosol. 4-Hydroxy-L-threonine synthase (EC 4.2.3.1), encoded by WP_024980912.1.
- 4-Hydroxy-L-threonine + ATP → ADP + H+ + O-Phospho-4-hydroxy-L-threonine in the cytosol. 4-Hydroxy-L-threonine kinase (EC 2.7.1), encoded by WP_024980911.1.
- 5-amino-1-(5-phospho-D-ribosyl)imidazole + H2O → 4-Amino-2-methyl-5-phosphomethylpyrimidine + 2 Formate + 4 H+ in the cytosol. 4-amino-2-methyl-5-phosphomethylpyrimidine synthetase, encoded by WP_024980367.1.
- 4-Amino-2-methyl-5-phosphomethylpyrimidine + ATP → 2-Methyl-4-amino-5-hydroxymethylpyrimidine diphosphate + ADP in the cytosol. Phosphomethylpyrimidine kinase (EC 2.7.4.7), encoded by WP_024980365.1.
- 5-amino-1-(5-phospho-D-ribosyl)imidazole + H2O + NAD+ → 4-Amino-2-methyl-5-phosphomethylpyrimidine + 2 Formate + 3 H+ + NADH in the cytosol. 4-amino-2-methyl-5-phosphomethylpyrimidine synthetase, encoded by WP_024980367.1.
- L-Aspartate + H+ → Beta-Alanine + CO2 in the cytosol. Aspartate 1-decarboxylase (EC 4.1.1.15), encoded by WP_024979825.1 or WP_024980671.1.
- Beta-Alanine + ATP + (R)-Pantoate → AMP + H+ + (R)-Pantothenate + Diphosphate in the cytosol. Pantothenate synthase (EC 6.3.2.1), encoded by WP_035717181.1.
- ATP + (R)-Pantothenate → D-4'-Phosphopantothenate + ADP + H+ in the cytosol. Pantothenate kinase (EC 2.7.1.33), encoded by WP_024982220.1 or WP_024982350.1.
- D-4'-Phosphopantothenate + CTP + L-Cysteine → N-((R)-4-Phosphopantothenoyl)-L-cysteine + CMP + H+ + Diphosphate in the cytosol. Phosphopantothenate-cysteine ligase (EC 6.3.2.5), encoded by WP_024980825.1.
- N-((R)-4-Phosphopantothenoyl)-L-cysteine + H+ → CO2 + Pantetheine 4'-phosphate in the cytosol. Phosphopantothenoylcysteine decarboxylase (EC 4.1.1.36), encoded by WP_024980825.1.
- ATP + H+ + Pantetheine 4'-phosphate → Dephospho-CoA + Diphosphate in the cytosol. Pantetheine-phosphate adenylyltransferase (EC 2.7.7.3), encoded by WP_024980974.1.
- ATP + Dephospho-CoA → ADP + CoA + H+ in the cytosol. Dephospho-CoA kinase (EC 2.7.1.24), encoded by WP_035717415.1.
- L-Aspartate + Fumarate → H+ + Iminoaspartate + Succinate in the cytosol. L-aspartate oxidase (EC 1.5.99), no gene assigned.
- Dihydroxyacetone phosphate + Iminoaspartate → 2 H2O + Phosphate + Quinolinate in the cytosol. Quinolinate synthase (EC 2.5.1.72), encoded by WP_024982028.1.
- 2 H+ + 5-Phospho-alpha-D-ribose 1-diphosphate + Quinolinate → CO2 + Nicotinate D-ribonucleotide + Diphosphate in the cytosol. Nicotinate-nucleotide diphosphorylase (carboxylating) (EC 2.4.2.19), encoded by WP_024982103.1.
- L-Cysteine + Dethiobiotin → L-Alanine + Biotin + 2 H+ in the cytosol. Biotin synthase (ala-L producing), encoded by WP_024979848.1.
- Dethiobiotin + 2 Sulfur ⇌ Biotin + Hydrogen sulfide in the cytosol. Biotin synthase (EC 2.8.1.6), no gene assigned.
- S-Adenosyl-L-methionine + Dethiobiotin + Sulfur → Biotin + 5'-Deoxyadenosine + H+ + L-Methionine in the cytosol. Biotin synthase (EC 2.8.1.6), encoded by WP_024979848.1.
- D-Ribulose 5-phosphate → 3,4-dihydroxy-2-butanone 4-phosphate + Formate + H+ in the cytosol. 3,4-Dihydroxy-2-butanone-4-phosphate synthase (EC 4.1.99.12), encoded by WP_024980106.1.
- 4-(1-D-Ribitylamino)-5-aminouracil + 3,4-dihydroxy-2-butanone 4-phosphate → 6,7-Dimethyl-8-(1-D-ribityl)lumazine + 2 H2O + Phosphate in the cytosol. Riboflavin synthase (EC 2.5.1.78), encoded by WP_024980296.1 or (WP_024980296.1 and WP_024981308.1).
- 2 6,7-Dimethyl-8-(1-D-ribityl)lumazine → 4-(1-D-Ribitylamino)-5-aminouracil + Riboflavin in the cytosol. Riboflavin synthase (EC 2.5.1.9), encoded by WP_024981308.1 or (WP_024980296.1 and WP_024981308.1).
- H+ + NADPH + Riboflavin → NADP+ + Reduced riboflavin in the cytosol. Flavin reductase (EC 1.5.1.41), encoded by WP_024980923.1.
- H+ + NADH + Riboflavin → NAD+ + Reduced riboflavin in the cytosol. Flavin reductase (NAD) (EC 1.5.1.41), encoded by WP_024980923.1.
- ATP + Riboflavin → ADP + FMN + H+ in the cytosol. Riboflavin kinase (EC 2.7.1.26), encoded by WP_024979850.1.
- ATP + FMN + H+ → FAD + Diphosphate in the cytosol. FMN adenylyltransferase (EC 2.7.7.2), encoded by WP_024979850.1.
- 2,3-dihydroxybenzoylserine + H2O → 2,3-Dihydroxybenzoate + L-Serine in the cytosol. 2,3-dihydroxybenzoylserine hydrolase, no gene assigned.
- 2,3-Dihydroxybenzoate + ATP + H+ → (2,3-Dihydroxybenzoyl)adenylate + Diphosphate in the cytosol. 2,3-dihydroxybenzoate adenylate synthase (EC 2.7.7.58), no gene assigned.
- 3 (2,3-Dihydroxybenzoyl)adenylate + 3 L-seryl-AMP → 6 AMP + Enterochelin + 6 H+ in the cytosol. Enterochelin synthase, no gene assigned.
- ATP + H+ + L-Serine ⇌ Diphosphate + L-seryl-AMP in the cytosol. (L-seryl)adenylate synthase, no gene assigned.
- D-Erythrose 4-phosphate + H2O + NAD+ ⇌ 4-Phospho-D-erythronate + 2 H+ + NADH in the cytosol. Erythrose 4-phosphate dehydrogenase (EC 1.2.1.72), encoded by WP_024981295.1 or WP_024981854.1.
- 4-Phospho-D-erythronate + NAD+ ⇌ H+ + NADH + 2-Oxo-3-hydroxy-4-phosphobutanoate in the cytosol. Erythronate 4-phosphate (4per) dehydrogenase (EC 1.1.1.290), encoded by WP_024980653.1.
- ATP + GDP → AMP + H+ + Guanosine 3',5'-bis(diphosphate) in the cytosol. GDP diphosphokinase (EC 2.7.6.5), encoded by WP_024981182.1.
- H2O + Guanosine 3',5'-bis(diphosphate) → GDP + Diphosphate in the cytosol. Guanosine-3',5'-bis(diphosphate) 3'-diphosphatase (EC 3.1.7.2), encoded by WP_024981009.1.
- Oxidized glutathione + H+ + NADPH ⇌ 2 Reduced glutathione + NADP+ in the cytosol. Glutathione oxidoreductase (EC 1.8.1.7), no gene assigned.
- Formaldehyde + Reduced glutathione ⇌ Hydroxymethylglutathione in the cytosol. Formaldehyde glutathione ligase (spontaneous) (EC 4.4.1.22), spontaneous (no gene).
- Hydroxymethylglutathione + NAD+ ⇌ S-Formylglutathione + H+ + NADH in the cytosol. Formaldehyde dehydrogenase (EC 1.1.1, 1.1.1.284), no gene assigned.
- S-Formylglutathione + H2O → Formate + Reduced glutathione + H+ in the cytosol. S-Formylglutathione hydralase (EC 3.1.2.12), encoded by WP_024981149.1.
- Reduced glutathione + H2O → Cys-Gly + L-Glutamate in the periplasm. Glutathione hydralase (periplasmic) (EC 3.4.19, 3.4.19.13), encoded by WP_024980895.1.
- GTP + H2O → 2-Amino-4-hydroxy-6-(erythro-1,2,3-trihydroxypropyl)dihydropteridine triphosphate + Formate + H+ in the cytosol. GTP cyclohydrolase I (EC 3.5.4.16), encoded by WP_024980170.1 or WP_024981055.1.
- 2-Amino-4-hydroxy-6-(erythro-1,2,3-trihydroxypropyl)dihydropteridine triphosphate + H2O → Dihydroneopterin monophosphate + H+ + Diphosphate in the cytosol. Dihydroneopterin triphosphate pyrophosphatase (EC 3.6.1.67), encoded by WP_024981006.1 or WP_024981332.1.
- Dihydroneopterin monophosphate + H2O → Dihydroneopterin + Phosphate in the cytosol. Dihydroneopterin monophosphate dephosphorylase (EC 3.6.1.-), encoded by WP_024981006.1 or WP_024981332.1.
- Dihydroneopterin ⇌ 6-hydroxymethyl dihydropterin + Glycolaldehyde in the cytosol. Dihydroneopterin aldolase reversible (EC 4.1.2.25), encoded by WP_024980488.1 or WP_024981832.1.
- 6-hydroxymethyl dihydropterin + ATP → 6-hydroxymethyl-dihydropterin pyrophosphate + AMP + H+ in the cytosol. 6-hydroxymethyl-dihydropterin pyrophosphokinase (EC 2.7.6.3), no gene assigned.
- GTP + 3 H2O → 2,5-Diamino-6-(ribosylamino)-4-(3H)-pyrimidinone 5'-phosphate + Formate + 2 H+ + Diphosphate in the cytosol. GTP cyclohydrolase II (25drapp) (EC 3.5.4.25), encoded by WP_024980106.1.
- 2,5-Diamino-6-(ribosylamino)-4-(3H)-pyrimidinone 5'-phosphate + H+ + H2O → 5-Amino-6-(5'-phosphoribosylamino)uracil + Ammonium in the cytosol. Diaminohydroxyphosphoribosylaminopryrimidine deaminase (25drapp) (EC 3.5.4.26), encoded by WP_024982341.1.
- 5-Amino-6-(5'-phosphoribosylamino)uracil + H+ + NADPH → 5-Amino-6-(5'-phosphoribitylamino)uracil + NADP+ in the cytosol. 5-amino-6-(5-phosphoribosylamino)uracil reductase (EC 1.1.1.193), encoded by WP_024982341.1 or (WP_024980296.1 and WP_024981308.1).
- 5-Amino-6-(5'-phosphoribitylamino)uracil + H2O → 4-(1-D-Ribitylamino)-5-aminouracil + Phosphate in the cytosol. Pyrimidine phosphatase (EC 3.1.3.-), encoded by WP_024980296.1 and WP_024981308.1.
- ATP + GTP → AMP + Guanosine 3'-diphosphate 5'-triphosphate + H+ in the cytosol. GTP diphosphokinase (EC 2.7.6.5), encoded by WP_024981182.1.
- Guanosine 3'-diphosphate 5'-triphosphate + H2O → GTP + Diphosphate in the cytosol. Guanosine 3'-diphosphate 5'-triphosphate 3'-diphosphatase (EC 3.1.7.2), encoded by WP_024981009.1.
- 4-Amino-5-hydroxymethyl-2-methylpyrimidine + ATP → 4-Amino-2-methyl-5-phosphomethylpyrimidine + ADP + H+ in the cytosol. Hydroxymethylpyrimidine kinase (ATP) (EC 2.7.1.49), encoded by WP_024980365.1.
- Chorismate ⇌ Isochorismate in the cytosol. Isochorismate synthase (EC 5.4.4.2), encoded by WP_024981076.1.
- Isopentenyl diphosphate ⇌ Dimethylallyl diphosphate in the cytosol. Isopentenyl-diphosphate D-isomerase (EC 5.3.3.2), encoded by WP_024982406.1.
- Dimethylallyl diphosphate + Isopentenyl diphosphate → Geranyl diphosphate + Diphosphate in the cytosol. Dimethylallyltranstransferase (EC 2.5.1.1), encoded by WP_024979899.1 or WP_024981435.1.
- Geranyl diphosphate + Isopentenyl diphosphate → Farnesyl diphosphate + Diphosphate in the cytosol. Geranyltranstransferase (EC 2.5.1.10), encoded by WP_024979899.1 or WP_024981254.1 or WP_024981435.1.
- Farnesyl diphosphate + 5 Isopentenyl diphosphate → All-trans-Octaprenyl diphosphate + 5 Diphosphate in the cytosol. Octaprenyl pyrophosphate synthase (EC 2.5.1.90), encoded by WP_024981435.1.
- 1,4-Dihydroxy-2-naphthoate + All-trans-Octaprenyl diphosphate → 2-Demethylmenaquinone 8 + CO2 + H+ + Diphosphate in the cytosol. 1,4-dihydroxy-2-naphthoate octaprenyltransferase, encoded by WP_024982520.1.
- 2-Demethylmenaquinone 8 + S-Adenosyl-L-methionine → S-Adenosyl-L-homocysteine + H+ + Menaquinone 8 in the cytosol. S-adenosylmethione:2-demethylmenaquinone methyltransferase, encoded by WP_024981417.1.
- 1,4-Dihydroxy-2-naphthoate + H+ + All-trans-Octaprenyl diphosphate → 2-Demethylmenaquinol 8 + CO2 + Diphosphate in the cytosol. 1,4-dihydroxy-2-naphthoate octaprenyltransferase (EC 2.5.1.74), encoded by WP_024982520.1.
- 2-Demethylmenaquinol 8 + S-Adenosyl-L-methionine → S-Adenosyl-L-homocysteine + H+ + Menaquinol 8 in the cytosol. S-adenosylmethione:2-demthylmenaquinole methyltransferase (menaquinone 8) (EC 2.1.1.163), encoded by WP_024980308.1 or WP_024981417.1.
- Farnesyl diphosphate + 8 Isopentenyl diphosphate → 8 Diphosphate + Undecaprenyl diphosphate in the cytosol. Undecaprenyl diphosphate synthase (EC 2.5.1, 2.5.1.31, 2.5.1.), encoded by WP_024980431.1.
- H+ + Octanoyl-ACP (n-C8:0ACP) → Acyl carrier protein + Octanoate (protein bound) in the cytosol. Lipoyl(octanoyl) transferase, encoded by WP_024982040.1.
- [4Fe-4S] iron-sulfur cluster + 2 S-Adenosyl-L-methionine + H+ + NAD+ + Octanoate (protein bound) → [2Fe-2S] iron-sulfur cluster + 2 5'-Deoxyadenosine + 2 Fe2+ + Lipoate (protein bound) + 2 L-Methionine + NADH in the cytosol. Lipoate synthase, encoded by WP_024981296.1.
- [2Fe-2S] iron-sulfur cluster + S-Adenosyl-L-methionine + Dethiobiotin → [2Fe-1S] desulfurated iron-sulfur cluster + Biotin + 5'-Deoxyadenosine + H+ + L-Methionine in the cytosol. Biotin synthase, encoded by WP_024979848.1.
- [2Fe-1S] desulfurated iron-sulfur cluster + ATP + H2O + SufBCD scaffold complex + SufSE with bound sulfur → ADP + 5 H+ + Phosphate + SufBCD with bound [2Fe-2S] cluster + SufSE sulfur acceptor complex in the cytosol. SUF [2Fe-2S] regeneration, encoded by WP_024980497.1 and WP_024980500.1 and WP_024980505.1 and WP_024980507.1 and WP_035717374.1.
- ATP + FADH2 + 2 Fe2+ + H2O + SufBCD with bound [2Fe-2S] cluster + 2 SufSE with bound sulfur → ADP + FAD + 7 H+ + Phosphate + SufBCD with two bound [2Fe-2S] clusters + 2 SufSE sulfur acceptor complex in the cytosol. SUF [2Fe-2S] Synthesis II, no gene assigned.
- FADH2 + 2 H+ + SufBCD with two bound [2Fe-2S] clusters → FAD + SufBCD with bound [4Fe-4S] cluster in the cytosol. SUF [4Fe-4S] Reduction, encoded by WP_024980497.1 and WP_024980500.1 and WP_035717374.1.
- 4 H+ + SufBCD with bound [4Fe-4S] cluster → [4Fe-4S] iron-sulfur cluster + SufBCD scaffold complex in the cytosol. SUF [4Fe-4S] Transfer, no gene assigned.
- 2 [4Fe-4S] iron-sulfur cluster + 2 H+ + Hydrogen peroxide → 2 [3Fe-4S] damaged iron-sulfur cluster + 2 Fe3+ + 2 H2O in the cytosol. Iron-sulfur cluster damage (peroxide, spontaneous), spontaneous (no gene).
- [3Fe-4S] damaged iron-sulfur cluster + Fe2+ → [4Fe-4S] iron-sulfur cluster in the cytosol. Iron-sulfur cluster repair, encoded by WP_024980164.1.
- L-Cysteine + SufSE sulfur acceptor complex → L-Alanine + SufSE with bound sulfur in the cytosol. SUF Cysteine desulfuration, encoded by WP_024980505.1 and WP_024980507.1.
- 3-Methyl-2-oxobutanoate + H2O + 5,10-Methylenetetrahydrofolate → 2-Dehydropantoate + 5,6,7,8-Tetrahydrofolate in the cytosol. 3-methyl-2-oxobutanoate hydroxymethyltransferase (EC 2.1.2.11), encoded by WP_024982087.1.
- 2-Dehydropantoate + H+ + NADPH → NADP+ + (R)-Pantoate in the cytosol. 2-dehydropantoate 2-reductase (EC 1.1.1.169), encoded by WP_024981823.1.
- H2O + NAD+ → AMP + 2 H+ + NMN in the cytosol. NAD diphosphatase (EC 3.6.1.9), encoded by WP_024982094.1.
- ATP + H+ + NMN → NAD+ + Diphosphate in the cytosol. Nicotinamide-nucleotide adenylyltransferase (EC 2.7.7.18), encoded by WP_024979806.1 or WP_024980349.1.
- ATP + NAD+ → ADP + H+ + NADP+ in the cytosol. NAD kinase (EC 2.7.1.23), encoded by WP_024980433.1.
- ATP + Deamino-NAD+ + Ammonium → AMP + H+ + NAD+ + Diphosphate in the cytosol. NAD synthase (nh3) (EC 6.3.1.5), encoded by WP_024981441.1.
- ATP + N Ribosylnicotinamide C11H15N2O5 → ADP + H+ + NMN in the cytosol. Ribosylnicotinamide kinase (EC 2.7.1.22), encoded by WP_024980349.1 or WP_024981367.1.
- 2-Succinyl-6-hydroxy-2,4-cyclohexadiene-1-carboxylate → H2O + O-Succinylbenzoate in the cytosol. O-succinylbenzoate-CoA synthase (EC 4.2.1.113), no gene assigned.
- ATP + CoA + O-Succinylbenzoate → AMP + Diphosphate + O-Succinylbenzoyl-CoA in the cytosol. O-succinylbenzoate-CoA ligase (EC 6.2.1.26), encoded by WP_024981745.1.
- O-Succinylbenzoyl-CoA → CoA + 1,4-Dihydroxy-2-naphthoate in the cytosol. Naphthoate synthase (EC 4.1.3.36), encoded by WP_024982521.1.
- S-Adenosyl-L-methionine + NADPH + L-Tyrosine → P-Cresol + 5'-Deoxyadenosine + Dehydroglycine + H+ + L-Methionine + NADP+ in the cytosol. Tyrosine lyase (EC 4.1.99.19), encoded by WP_024980363.1.

Subsystem: Cofactor and Prosthetic Group Biosynthesis